Organism: Sphingomonas baiyangensis. Proteins placed by automatic annotation (unreviewed entries).

Member: aldose 1-epimerase (EC 5.1.3.3). Genes: FBR43_14570 (A0A4U1L4I7)
  alpha-D-glucose = beta-D-glucose [RHEA:10264]

Pathway: hexose metabolism (carbohydrate metabolism) in Sphingomonas baiyangensis.
